EMBL GEMs Thermosyntropha lipolytica DSM 11003: Membrane Lipid Metabolism
Organism: Thermosyntropha lipolytica DSM 11003
49 reactions and 21 genes.
The model file names no subsystems; reactions are grouped by the subsystem or pathway that their identifiers have in BiGG, VMH, KEGG or MetaCyc, so a group may be only a fragment of its pathway.

1. Acyl-CoA dehydrogenase (butanoyl-CoA), EC 1.3.99.3
   Butanoyl-CoA + FAD <-> Crotonoyl-CoA + FADH2  (cytosol)
   Genes: WP_073088781.1 or WP_073089360.1 or WP_073090515.1 or WP_073091234.1 or WP_073091509.1 or WP_084728230.1

2. 3-hydroxyacyl-CoA dehydratase (3-hydroxybutanoyl-CoA), EC 4.2.1.55
   (S)-3-Hydroxybutanoyl-CoA <-> Crotonoyl-CoA + H2O  (cytosol)
   Genes: WP_073089339.1 or WP_073090685.1 or WP_073091085.1 or WP_073091127.1

3. Acyl-CoA dehydrogenase (hexanoyl-CoA), EC 1.3.99.3
   FAD + Hexanoyl-CoA (n-C6:0CoA) <-> FADH2 + Trans-Hex-2-enoyl-CoA  (cytosol)
   Genes: WP_073088781.1 or WP_073089360.1 or WP_073090515.1 or WP_073091234.1 or WP_073091509.1 or WP_084728230.1

4. 3-hydroxyacyl-CoA dehydratase (3-hydroxyhexanoyl-CoA), EC 4.2.1.74
   (S)-3-Hydroxyhexanoyl-CoA <-> H2O + Trans-Hex-2-enoyl-CoA  (cytosol)
   Genes: WP_073089339.1 or WP_073090685.1 or WP_073091085.1 or WP_073091127.1 or WP_073092389.1

5. Acyl-CoA dehydrogenase (octanoyl-CoA), EC 1.3.99.3
   FAD + Octanoyl-CoA (n-C8:0CoA) <-> FADH2 + Trans-Oct-2-enoyl-CoA  (cytosol)
   Genes: WP_073088781.1 or WP_073089360.1 or WP_073090515.1 or WP_073091234.1 or WP_084728230.1

6. 3-hydroxyacyl-CoA dehydratase (3-hydroxyoctanoyl-CoA), EC 4.2.1.74
   (S)-3-Hydroxyoctanoyl-CoA <-> H2O + Trans-Oct-2-enoyl-CoA  (cytosol)
   Genes: WP_073089339.1 or WP_073090685.1 or WP_073091085.1 or WP_073091127.1 or WP_073092389.1

7. Acyl-CoA dehydrogenase (dodecanoyl-CoA), EC 1.3.99.3
   Dodecanoyl-CoA (n-C12:0CoA) + FAD -> Trans-Dodec-2-enoyl-CoA + FADH2  (cytosol)
   Genes: WP_073088781.1 or WP_073089360.1 or WP_073090515.1 or WP_073091234.1 or WP_084728230.1

8. 3-hydroxyacyl-CoA dehydratase (3-hydroxydodecanoyl-CoA), EC 4.2.1.74
   (S)-3-Hydroxydodecanoyl-CoA <-> Trans-Dodec-2-enoyl-CoA + H2O  (cytosol)
   Genes: WP_073089339.1 or WP_073090685.1 or WP_073091085.1 or WP_073091127.1

9. Acyl-CoA dehydrogenase (tetradecanoyl-CoA), EC 1.3.99.3
   FAD + Tetradecanoyl-CoA (n-C14:0CoA) <-> FADH2 + Trans-Tetradec-2-enoyl-CoA  (cytosol)
   Genes: WP_073088781.1 or WP_073089360.1 or WP_073090515.1 or WP_073091234.1 or WP_084728230.1

10. 3-cis-2-trans-enoyl-CoA isomerase, EC 5.3.3.8
   Tetradecenoyl-CoA (n-C14:1CoA) <-> Trans-Tetradec-2-enoyl-CoA  (cytosol)
   Genes: WP_073089339.1 or WP_073090685.1 or WP_073091085.1 or WP_073091127.1 or WP_073092475.1

11. 3-hydroxyacyl-CoA dehydratase (3-hydroxytetradecanoyl-CoA), EC 4.2.1.74
   (S)-3-Hydroxytetradecanoyl-CoA <-> H2O + Trans-Tetradec-2-enoyl-CoA  (cytosol)
   Genes: WP_073089339.1 or WP_073090685.1 or WP_073091085.1 or WP_073091127.1 or WP_073092389.1

12. Acyl-CoA dehydrogenase (octadecanoyl-CoA)
   FAD + Stearoyl-CoA (n-C18:0CoA) <-> FADH2 + Trans-Octadec-2-enoyl-CoA  (cytosol)
   Genes: WP_073088781.1 or WP_073089360.1 or WP_073090515.1 or WP_073091234.1 or WP_084728230.1

13. 3-cis-2-trans-enoyl-CoA isomerase, EC 5.3.3.8
   Octadecenoyl-CoA (n-C18:1CoA) <-> Trans-Octadec-2-enoyl-CoA  (cytosol)
   Genes: WP_073089339.1 or WP_073090685.1 or WP_073091085.1 or WP_073091127.1 or WP_073092475.1

14. 3-hydroxyacyl-CoA dehydratase (3-hydroxyoctadecanoyl-CoA), EC 4.2.1.134
   (S)-3-Hydroxyoctadecanoyl-CoA <-> H2O + Trans-Octadec-2-enoyl-CoA  (cytosol)
   Genes: WP_073089339.1 or WP_073090685.1 or WP_073091085.1 or WP_073091127.1

15. 3-cis-2-trans-enoyl-CoA isomerase, EC 5.3.3.8
   Hexadecenoyl-CoA (n-C16:1CoA) <-> Trans-Hexadec-2-enoyl-CoA  (cytosol)
   Genes: WP_073089339.1 or WP_073090685.1 or WP_073091085.1 or WP_073091127.1 or WP_073092475.1

16. Acyl-CoA dehydrogenase (hexadecanoyl-CoA), EC 1.3.99.3
   FAD + Palmitoyl-CoA (n-C16:0CoA) <-> FADH2 + Trans-Hexadec-2-enoyl-CoA  (cytosol)
   Genes: WP_073088781.1 or WP_073089360.1 or WP_073090515.1 or WP_073091234.1 or WP_084728230.1

17. 3-hydroxyacyl-CoA dehydratase (3-hydroxyhexadecanoyl-CoA), EC 4.2.1.74
   (S)-3-Hydroxyhexadecanoyl-CoA <-> H2O + Trans-Hexadec-2-enoyl-CoA  (cytosol)
   Genes: WP_073089339.1 or WP_073090685.1 or WP_073091085.1 or WP_073091127.1 or WP_073092389.1

18. Acetyl-CoA C-acetyltransferase, EC 2.3.1.9
   2 Acetyl-CoA <-> Acetoacetyl-CoA + CoA  (cytosol)
   Genes: WP_073091179.1 or WP_073091507.1

19. 3-hydroxyacyl-CoA dehydrogenase (acetoacetyl-CoA), EC 1.1.1.35
   Acetoacetyl-CoA + H+ + NADH <-> (S)-3-Hydroxybutanoyl-CoA + NAD+  (cytosol)
   Genes: WP_073089927.1 or WP_073091170.1

20. 3-hydroxyacyl-CoA dehydrogenase (acetoacetyl-CoA), EC 1.1.1.35
   (S)-3-Hydroxybutanoyl-CoA + NAD+ -> Acetoacetyl-CoA + H+ + NADH  (cytosol)
   Genes: WP_073088902.1 or WP_073092475.1

21. Acetyl-CoA C-acyltransferase (butanoyl-CoA) (r), EC 2.3.1.9
   Acetyl-CoA + Butanoyl-CoA <-> 3-Oxohexanoyl-CoA + CoA  (cytosol)
   Genes: WP_073091179.1 or WP_073091507.1

22. 3-hydroxyacyl-CoA dehydrogenase (3-oxohexanoyl-CoA), EC 1.1.1.35
   3-Oxohexanoyl-CoA + H+ + NADH <-> (S)-3-Hydroxyhexanoyl-CoA + NAD+  (cytosol)
   Genes: WP_073089927.1 or WP_073091170.1

23. 3-hydroxyacyl-CoA dehydrogenase (3-oxohexanoyl-CoA), EC 1.1.1.35
   (S)-3-Hydroxyhexanoyl-CoA + NAD+ -> 3-Oxohexanoyl-CoA + H+ + NADH  (cytosol)
   Genes: WP_073088902.1 or WP_073092475.1

24. Acetyl-CoA C-acyltransferase (hexanoyl-CoA) (r), EC 2.3.1.9
   Acetyl-CoA + Hexanoyl-CoA (n-C6:0CoA) <-> 3-Oxooctanoyl-CoA + CoA  (cytosol)
   Genes: WP_073091179.1 or WP_073091507.1

25. 3-hydroxyacyl-CoA dehydrogenase (3-oxooctanoyl-CoA), EC 1.1.1.35
   3-Oxooctanoyl-CoA + H+ + NADH <-> (S)-3-Hydroxyoctanoyl-CoA + NAD+  (cytosol)
   Genes: WP_073089927.1 or WP_073091170.1

26. 3-hydroxyacyl-CoA dehydrogenase (3-oxooctanoyl-CoA), EC 1.1.1.35
   (S)-3-Hydroxyoctanoyl-CoA + NAD+ -> 3-Oxooctanoyl-CoA + H+ + NADH  (cytosol)
   Genes: WP_073088902.1 or WP_073092475.1

27. Acetyl-CoA C-acyltransferase (octanoyl-CoA) (r), EC 2.3.1.9
   Acetyl-CoA + Octanoyl-CoA (n-C8:0CoA) <-> 3-Oxodecanoyl-CoA + CoA  (cytosol)
   Genes: WP_073091179.1 or WP_073091507.1

28. 3-hydroxyacyl-CoA dehydrogenase (3-oxodecanoyl-CoA), EC 1.1.1.35
   3-Oxodecanoyl-CoA + H+ + NADH <-> (S)-3-Hydroxydecanoyl-CoA + NAD+  (cytosol)
   Genes: WP_073089927.1 or WP_073091170.1

29. 3-hydroxyacyl-CoA dehydratase (3-hydroxydecanoyl-CoA), EC 4.2.1.74
   (S)-3-Hydroxydecanoyl-CoA <-> Trans-Dec-2-enoyl-CoA + H2O  (cytosol)
   Genes: WP_073089339.1 or WP_073090685.1 or WP_073091085.1 or WP_073091127.1 or WP_073092389.1

30. Acyl-CoA dehydrogenase (decanoyl-CoA), EC 1.3.99.3
   Decanoyl-CoA (n-C10:0CoA) + FAD <-> Trans-Dec-2-enoyl-CoA + FADH2  (cytosol)
   Genes: WP_073088781.1 or WP_073089360.1 or WP_073090515.1 or WP_073091234.1 or WP_084728230.1

31. 3-hydroxyacyl-CoA dehydrogenase (3-oxodecanoyl-CoA), EC 1.1.1.35
   (S)-3-Hydroxydecanoyl-CoA + NAD+ -> 3-Oxodecanoyl-CoA + H+ + NADH  (cytosol)
   Genes: WP_073088902.1 or WP_073092475.1

32. Acetyl-CoA C-acyltransferase (decanoyl-CoA) (r), EC 2.3.1.9
   3-Oxododecanoyl-CoA + CoA -> Acetyl-CoA + Decanoyl-CoA (n-C10:0CoA)  (cytosol)
   Genes: WP_073091179.1 or WP_073091507.1

33. Acetyl-CoA C-acyltransferase (dodecanoyl-CoA) (r), EC 2.3.1.9
   Acetyl-CoA + Dodecanoyl-CoA (n-C12:0CoA) <-> 3-Oxotetradecanoyl-CoA + CoA  (cytosol)
   Genes: WP_073091179.1 or WP_073091507.1

34. 3-hydroxyacyl-CoA dehydrogenase (3-oxotetradecanoyl-CoA), EC 1.1.1.35
   3-Oxotetradecanoyl-CoA + H+ + NADH <-> (S)-3-Hydroxytetradecanoyl-CoA + NAD+  (cytosol)
   Genes: WP_073089927.1 or WP_073091170.1

35. 3-hydroxyacyl-CoA dehydrogenase (3-oxotetradecanoyl-CoA), EC 1.1.1.35
   (S)-3-Hydroxytetradecanoyl-CoA + NAD+ -> 3-Oxotetradecanoyl-CoA + H+ + NADH  (cytosol)
   Genes: WP_073088902.1 or WP_073092475.1

36. Acetyl-CoA C-acyltransferase (tetradecanoyl-CoA) (r), EC 2.3.1.9
   Acetyl-CoA + Tetradecanoyl-CoA (n-C14:0CoA) <-> 3-Oxohexadecanoyl-CoA + CoA  (cytosol)
   Genes: WP_073091179.1 or WP_073091507.1

37. 3-hydroxyacyl-CoA dehydrogenase (3-oxohexadecanoyl-CoA), EC 1.1.1.35
   3-Oxohexadecanoyl-CoA + H+ + NADH <-> (S)-3-Hydroxyhexadecanoyl-CoA + NAD+  (cytosol)
   Genes: WP_073089927.1 or WP_073091170.1

38. 3-hydroxyacyl-CoA dehydrogenase (3-oxohexadecanoyl-CoA), EC 1.1.1.35
   (S)-3-Hydroxyhexadecanoyl-CoA + NAD+ -> 3-Oxohexadecanoyl-CoA + H+ + NADH  (cytosol)
   Genes: WP_073088902.1 or WP_073092475.1

39. Acetyl-CoA acyltransferase (hexadecanoyl-CoA), (r)
   3-Oxooctadecanoyl-CoA + CoA <-> Acetyl-CoA + Palmitoyl-CoA (n-C16:0CoA)  (cytosol)
   Genes: WP_073091507.1

40. Acetyl-CoA carboxylase, EC 6.4.1.2
   Acetyl-CoA + ATP + Bicarbonate -> ADP + H+ + Malonyl-CoA + Phosphate  (cytosol)

41. Malonyl-CoA-ACP transacylase, EC 2.3.1.86
   Acyl carrier protein + Malonyl-CoA <-> CoA + Malonyl-[acyl-carrier protein]  (cytosol)
   Genes: WP_073088822.1 or (WP_073088819.1 and WP_073088822.1)

42. Beta-ketoacyl-ACP synthase, EC 2.3.1.86
   Acetyl-ACP + H+ + Malonyl-[acyl-carrier protein] -> Acyl carrier protein + Acetoacetyl-ACP + CO2  (cytosol)
   Genes: WP_073088817.1 or WP_073088825.1

43. Acetyl-CoA ACP transacylase, EC 2.3.1.86
   Acyl carrier protein + Acetyl-CoA <-> Acetyl-ACP + CoA  (cytosol)
   Genes: WP_073088817.1 or WP_073088825.1 or (WP_073088819.1 and WP_073088825.1)

44. Beta-ketoacyl-ACP synthase (2), EC 2.3.1.180
   Acetyl-CoA + H+ + Malonyl-[acyl-carrier protein] -> Acetoacetyl-ACP + CO2 + CoA  (cytosol)
   Genes: WP_073088817.1 or WP_073088825.1

45. Malonyl-ACP decarboxylase, EC 4.1.1.87
   H+ + Malonyl-[acyl-carrier protein] -> Acetyl-ACP + CO2  (cytosol)
   Genes: WP_073088817.1 or WP_073088825.1

46. 3-hydroxyacyl-CoA dehydrogenase (3-oxododecanoyl-CoA), EC 1.1.1.35
   3-Oxododecanoyl-CoA + H+ + NADH <-> (S)-3-Hydroxydodecanoyl-CoA + NAD+  (cytosol)
   Genes: WP_073089927.1 or WP_073091170.1

47. 3-hydroxyacyl-CoA dehydrogenase (3-oxododecanoyl-CoA), EC 1.1.1.35
   (S)-3-Hydroxydodecanoyl-CoA + NAD+ -> 3-Oxododecanoyl-CoA + H+ + NADH  (cytosol)
   Genes: WP_073088902.1 or WP_073092475.1

48. 3-hydroxyacyl-CoA dehydrogenase (3-oxooctadecanoyl-CoA), peroxisomal, EC 1.1.1.35
   3-Oxooctadecanoyl-CoA + H+ + NADH <-> (S)-3-Hydroxyoctadecanoyl-CoA + NAD+  (cytosol)
   Genes: WP_073089927.1 or WP_073091170.1

49. 3-hydroxyacyl-CoA dehydrogenase (3-oxooctadecanoyl-CoA), EC 1.1.1.35
   (S)-3-Hydroxyoctadecanoyl-CoA + NAD+ -> 3-Oxooctadecanoyl-CoA + H+ + NADH  (cytosol)
   Genes: WP_073092475.1